Transketolase (CG8036, isoform B, anon-WO0118547.344, UniProt Q9VHN7)

Organism: Drosophila melanogaster
Copies in the complex: 2

Reactions catalysed:
D-Glyceraldehyde 3-phosphate + D-Sedoheptulose 7-phosphate <=> D-Ribose 5-phosphate + Xylulose 5-phosphate
D-Erythrose 4-phosphate + Xylulose 5-phosphate <=> Fructose 6-phosphate + D-Glyceraldehyde 3-phosphate